Polypeptide chain elongation in Ginsengibacter hankyongi

Class: Protein biosynthesis. Proteins placed by automatic annotation (unreviewed entries).

Other members. Genes: efp (FW778_16165, A0A5J5IDZ3)
